Pbld
Organism: Rattus norvegicus (translated from human by orthology)
Identifier: Q68G31
Protein name: Phenazine biosynthesis-like domain-containing protein

Regulation collected from pathway and interaction resources:
- Foxp3 regulates transcription of Pbld [HTRIdb; PMID 20554955]
- Binding partners, no direction known: A6JZW6 [HuRI, IntAct; PMID 25416956, 31515488, 32296183]; Ccdc184 [HuRI, IntAct; PMID 25416956, 32296183]; Pbld [HuRI, IntAct; PMID 25416956, 32296183]; Trip13 [HPRD, IntAct; PMID 16189514, 25416956]; Zranb1 [HINT, HuRI, IntAct; PMID 33961781, 28514442, 32296183]